Methionine biosynthesis in Jeotgalibacillus malaysiensis

Genome GCF_000818095.1 (Bacilli); 8 of 10 orthologous groups present.

- ThrA, Homoserine dehydrogenase (COG0460; EC 1.1.1.3): JMA_RS09050 (WP_039809147.1, 432 aa)
  (1) L-homoserine + NAD(+) = L-aspartate 4-semialdehyde + NADH + H(+). (2) L-homoserine + NADP(+) = L-aspartate 4-semialdehyde + NADPH + H(+)
- MetC, Cystathionine gamma-synthase (COG0626; EC 2.5.1.48): JMA_RS03590 (WP_039807192.1, 371 aa), JMA_RS03595 (WP_039807195.1, 389 aa), JMA_RS12045 (WP_039810414.1, 405 aa), JMA_RS15085 (WP_039811684.1, 379 aa)
  O-succinyl-L-homoserine + L-cysteine = L,L-cystathionine + succinate + H(+)
- MET2, Homoserine O-acetyltransferase (COG2021; EC 2.3.1.31): JMA_RS03635 (WP_052268564.1, 356 aa)
  L-homoserine + acetyl-CoA = O-acetyl-L-homoserine + CoA
- MET17, O-acetylhomoserine sulfhydrylase (COG2873; EC 2.5.1.49): JMA_RS03630 (WP_039807207.1, 433 aa)
  O-acetyl-L-homoserine + methanethiol = L-methionine + acetate + H(+)
- MetE, Methionine synthase II (cobalamin-independent) (COG0620; EC 2.1.1.14): JMA_RS04875 (WP_039807593.1, 735 aa)
  5-methyltetrahydropteroyltri-L-glutamate + L-homocysteine = tetrahydropteroyltri-L-glutamate + L-methionine
- MetH1, Methionine synthase I (cobalamin-dependent), methyltransferase domain (COG0646; EC 2.1.1.13): JMA_RS05930 (WP_039807987.1, 616 aa), JMA_RS05935 (WP_039807990.1, 1144 aa)
  (6S)-5-methyl-5,6,7,8-tetrahydrofolate + L-homocysteine = (6S)-5,6,7,8-tetrahydrofolate + L-methionine
- MetH2, Methionine synthase I, cobalamin-binding domain (COG1410; EC 2.1.1.13): JMA_RS05935 (WP_039807990.1, 1144 aa)
  (6S)-5-methyl-5,6,7,8-tetrahydrofolate + L-homocysteine = (6S)-5,6,7,8-tetrahydrofolate + L-methionine
- MetK, S-adenosylmethionine synthetase (COG0192; EC 2.5.1.6): JMA_RS12375 (WP_039810562.1, 399 aa)
  L-methionine + ATP + H2O = S-adenosyl-L-methionine + phosphate + diphosphate
Not found in this genome: MetA (COG1897), MetK2 (COG1812)
